Organism: Quercus lobata
Source: MapMan bin assignment (PLAZA 5.0)

Genes assigned to this bin (3):
- QL09p029389
- QL09p014434
- LOC115959510 (flap endonuclease GEN-like 2)

MapMan bin: Cell cycle organisation > mitosis and meiosis > meiotic recombination > meiotic crossover > class II interference-insensitive crossover pathway > Holliday junction resolvase (SEND1)
Identifier: 13.3.5.5.2.4
Parent bin: Cell cycle organisation > mitosis and meiosis > meiotic recombination > meiotic crossover > class II interference-insensitive crossover pathway
